Biotin biosynthesis in Kribbella italica

Class: Cofactor biosynthesis. Proteins placed by automatic annotation (unreviewed entries).

Sub-pathway: 7,8-diaminononanoate from 8-amino-7-oxononanoate (SAM route)
Step 1 of 1: adenosylmethionine--8-amino-7-oxononanoate transaminase (EC 2.6.1.62). Genes: bioA (HDA39_004769, A0A7W9MW99)
  (8S)-8-amino-7-oxononanoate + S-adenosyl-L-methionine = S-adenosyl-4-methylsulfanyl-2-oxobutanoate + (7R,8S)-7,8-diammoniononanoate [RHEA:16861]

Sub-pathway: biotin from 7,8-diaminononanoate
Step 1 of 2: dethiobiotin synthase (EC 6.3.3.3). Genes: bioD (HDA39_004767, A0A7W9JAU5)
  (7R,8S)-7,8-diammoniononanoate + CO2 + ATP = (4R,5S)-dethiobiotin + ADP + phosphate + 3 H(+) [RHEA:15805]
Step 2 of 2: biotin synthase (EC 2.8.1.6). Genes: bioB (HDA39_004771, A0A7W9MW96)
  (4R,5S)-dethiobiotin + (sulfur carrier)-SH + 2 reduced [2Fe-2S]-[ferredoxin] + 2 S-adenosyl-L-methionine = (sulfur carrier)-H + biotin + 2 5'-deoxyadenosine + 2 L-methionine + 2 oxidized [2Fe-2S]-[ferredoxin] [RHEA:22060]
